A KEGG organism pathway
Organism: Stappia indica (Prokaryotes > Bacteria > Alphaproteobacteria > Stappia)
The steps and any description are KEGG's general ones. This genome's genes are matched to them by orthology.

Reaction sequence 1:
1. L-Serine => O-Acetyl-L-serine. L-Serine + Acetyl-CoA <=> O-Acetyl-L-serine + CoA (R00586, EC 2.3.1.30). Catalysed by serine O-acetyltransferase: cysE (GH266_05365).
2. O-Acetyl-L-serine + Hydrogen sulfide => L-Cysteine. O-Acetyl-L-serine + Hydrogen sulfide <=> L-Cysteine + Acetate (R00897, EC 2.5.1.47). Catalysed by cysteine synthase: GH266_22035, cysK (GH266_13895).

Reaction sequence 2:
1. Sulfate <=> Adenylyl sulfate. ATP + Sulfate <=> Diphosphate + Adenylyl sulfate (R00529, EC 2.7.7.4). Catalysed by bifunctional enzyme CysN/CysC: cysN (GH266_22315), cysN (GH266_22410); sulfate adenylyltransferase subunit 2: cysD (GH266_22310), cysD (GH266_22405).
2. Adenylyl sulfate => 3'-Phosphoadenylyl sulfate. ATP + Adenylyl sulfate <=> ADP + 3'-Phosphoadenylyl sulfate (R00509, EC 2.7.1.25). Catalysed by bifunctional enzyme CysN/CysC: cysN.
3. 3'-Phosphoadenylyl sulfate => Sulfite. Thioredoxin + 3'-Phosphoadenylyl sulfate <=> Thioredoxin disulfide + Sulfite + Adenosine 3',5'-bisphosphate (R02021, EC 1.8.4.8). Catalysed by phosphoadenosine phosphosulfate reductase: GH266_17685.
4. Sulfite <=> Hydrogen sulfide. Hydrogen sulfide + 3 NADP+ + 3 H2O <=> Sulfite + 3 NADPH + 3 H+ (R00858, EC 1.8.1.2). Catalysed by sulfite reductase (NADPH) hemoprotein beta-component: GH266_17680.

Reaction sequence 3 (genes listed for only part of it):
1. S,S-Dimethyl-beta-propiothetin => 3-(Methylthio)propanoate. Reaction R10333. No gene is listed for this step.
2. 3-(Methylthio)propanoate => 3-(Methylthio)propanoyl-CoA. ATP + 3-(Methylthio)propanoate + CoA <=> AMP + Diphosphate + 3-(Methylthio)propanoyl-CoA (R10820, EC 6.2.1.44). Catalysed by 3-(methylthio)propionyl---CoA ligase: GH266_18870, GH266_10235.
3. 3-(Methylthio)propanoyl-CoA => 3-(Methylthio)acryloyl-CoA. 3-(Methylthio)propanoyl-CoA + Acceptor <=> 3-(Methylthio)acryloyl-CoA + Reduced acceptor (R11130, EC 1.3.99.41). Catalysed by 3-(methylsulfanyl)propanoyl-CoA dehydrogenase: GH266_18830, GH266_19260.
4. 3-(Methylthio)acryloyl-CoA => Methanethiol + Acetaldehyde. Reaction R10936. No gene is listed for this step.

Further reactions:
Thiosulfate => Sulfate. Thiosulfate + 5 H2O + 8 Ferricytochrome c <=> 2 Sulfate + 8 Ferrocytochrome c + 10 H+ (R10151). Catalysed by L-cysteine S-thiosulfotransferase: soxA (GH266_01575); L-cysteine S-thiosulfotransferase: soxX (GH266_01590); S-sulfosulfanyl-L-cysteine sulfohydrolase: soxB (GH266_01570); sulfane dehydrogenase subunit SoxC: soxC (GH266_01565); sulfur-oxidizing protein SoxY: soxY (GH266_01585); sulfur-oxidizing protein SoxZ: soxZ (GH266_01580); S-disulfanyl-L-cysteine oxidoreductase SoxD: GH266_01560.
Hydrogen sulfide => Sulfur. Hydrogen sulfide + 2 Ferricytochrome c <=> Sulfur + 2 Ferrocytochrome c + 2 H+ (R09499, EC 1.8.2.3). Catalysed by sulfide dehydrogenase [flavocytochrome c] flavoprotein chain: GH266_01550.
3'-Phosphoadenylyl sulfate => Adenylyl sulfate. 3'-Phosphoadenylyl sulfate + H2O <=> Adenylyl sulfate + Orthophosphate (R00508, EC 3.1.3.7). Catalysed by 3'(2'), 5'-bisphosphate nucleotidase: cysQ (GH266_22300).
Sulfite => Sulfate. Sulfite + Oxygen + H2O <=> Sulfate + Hydrogen peroxide (R00533, EC 1.8.3.1). Catalysed by sulfite oxidase: GH266_12750.
O-Succinyl-L-homoserine + Hydrogen sulfide => Succinate + L-Homocysteine. O-Succinyl-L-homoserine + Hydrogen sulfide <=> L-Homocysteine + Succinate (R01288, EC 2.5.1.48, 2.5.1.-). Catalysed by cystathionine gamma-synthase: GH266_00105; O-succinylhomoserine sulfhydrylase: GH266_19090.
Hydrogen sulfide => Polysulfide. n Hydrogen sulfide + n Quinone <=> Polysulfide + n Hydroquinone (R10152, EC 1.8.5.4). Catalysed by sulfide:quinone oxidoreductase: GH266_08140.
Thiosulfate => Sulfite. Thiosulfate + Cyanide ion <=> Sulfite + Thiocyanate (R01931, EC 2.8.1.1). Catalysed by thiosulfate/3-mercaptopyruvate sulfurtransferase: GH266_00065, sseA (GH266_22020).
L-Homoserine => O-Succinyl-L-homoserine. Succinyl-CoA + L-Homoserine <=> CoA + O-Succinyl-L-homoserine (R01777, EC 2.3.1.46). Catalysed by homoserine O-acetyltransferase/O-succinyltransferase: GH266_11995.

This pathway is Sulfur metabolism - Stappia indica.
KEGG pathway siw00920
Class: Metabolism > Energy metabolism

Sulfur is an essential element for life and the metabolism of organic sulfur compounds plays an important role in the global sulfur cycle. Sulfur occurs in various oxidation states ranging from +6 in sulfate to -2 in sulfide (H2S). Sulfate reduction can occur in both an energy consuming assimilatory pathway and an energy producing dissimilatory pathway. The assimilatory pathway, which is found in a wide range of organisms, produces reduced sulfur compounds for the biosynthesis of S-containing amino acids and does not lead to direct excretion of sulfide. In the dissimilatory pathway, which is restricted to obligatory anaerobic bacterial and archaeal lineages, sulfate (or sulfur) is the terminal electron acceptor of the respiratory chain producing large quantities of inorganic sulfide. Both pathways start from the activation of sulfate by reaction with ATP to form adenylyl sulfate (APS). In the assimilatory pathway APS is converted to 3'-phosphoadenylyl sulfate (PAPS) and then reduced to sulfite, and sulfite is further reduced to sulfide by the assimilatory sulfite reductase. In the dissimilatory pathway APS is directly reduced to sulfite, and sulfite is further reduced to sulfide by the dissimilatory sulfite reductase. The capacity for oxidation of sulfur is quite widespread among bacteria and archaea, comprising phototrophs and chemolithoautotrophs. The SOX (sulfur-oxidation) system is a well-known sulfur oxidation pathway and is found in both photosynthetic and non-photosynthetic sulfur-oxidizing bacteria. Green sulfur bacteria and purple sulfur bacteria carry out anoxygenic photosynthesis with reduced sulfur compounds such as sulfide and elemental sulfur, as well as thiosulfate (in some species with the SOX system), as the electron donor for photoautotrophic growth. In some chemolithoautotrophic sulfur oxidizers (such as Thiobacillus denitrificans), it has been suggested that dissimilatory sulfur reduction enzymes operate in the reverse direction, forming a sulfur oxidation pathway from sulfite to APS and then to sulfate.

Modules complete in this genome:
Cysteine biosynthesis, serine => cysteine (M00021)
Sulfur oxidation, SOX system, thiosulfate => sulfate (M00595)
